A KEGG organism pathway
Organism: Clostridium cochlearium (Prokaryotes > Bacteria > Clostridia > Clostridium)
The steps and any description are KEGG's general ones. This genome's genes are matched to them by orthology.

Reaction sequence 1:
1. Acetyl-CoA <=> Acetyl phosphate. Acetyl-CoA + Orthophosphate <=> CoA + Acetyl phosphate (R00230, EC 2.3.1.8). Catalysed by phosphate acetyltransferase: eutD (SAMEA4530647_1052); putative phosphotransacetylase: pduL (SAMEA4530647_0796).
2. Acetyl phosphate <=> Acetate. ATP + Acetate <=> ADP + Acetyl phosphate (R00315, EC 2.7.2.1). Catalysed by acetate kinase: ackA (SAMEA4530647_1053).

Further reactions:
* Acetyl-CoA => Malonyl-CoA. ATP + Acetyl-CoA + HCO3- <=> ADP + Orthophosphate + Malonyl-CoA (R00742, EC 6.4.1.2). Catalysed by acetyl-CoA carboxylase, biotin carboxylase subunit: accC (SAMEA4530647_2431); acetyl-CoA carboxylase biotin carboxyl carrier protein: accB (SAMEA4530647_2433).
* Fumarate <=> (S)-Malate. (S)-Malate <=> Fumarate + H2O (R01082, EC 4.2.1.2). Catalysed by fumarate hydratase subunit alpha: ttdA (SAMEA4530647_2258); fumarate hydratase subunit beta: fumB (SAMEA4530647_2257).
* Acetoacetyl-CoA => Acetyl-CoA. 2 Acetyl-CoA <=> CoA + Acetoacetyl-CoA (R00238, EC 2.3.1.9). Catalysed by acetyl-CoA C-acetyltransferase: thlA (SAMEA4530647_0169).
* Acetyl-CoA => Pyruvate. 2 Reduced ferredoxin + Acetyl-CoA + CO2 + 2 H+ <=> 2 Oxidized ferredoxin + Pyruvate + CoA (R01196, EC 1.2.7.1). Catalysed by pyruvate ferredoxin oxidoreductase alpha subunit: porA_3 (SAMEA4530647_2227); pyruvate ferredoxin oxidoreductase beta subunit: porB (SAMEA4530647_2226); pyruvate ferredoxin oxidoreductase delta subunit: porD (SAMEA4530647_2228); pyruvate ferredoxin oxidoreductase gamma subunit: porC (SAMEA4530647_2229); pyruvate-ferredoxin/flavodoxin oxidoreductase: porA_1 (SAMEA4530647_0951), porA_2 (SAMEA4530647_1526).
* Acetyl-CoA => Pyruvate. Pyruvate + CoA + Oxidized flavodoxin <=> Acetyl-CoA + CO2 + Reduced flavodoxin (R10866, EC 1.2.8.1). Catalysed by pyruvate-ferredoxin/flavodoxin oxidoreductase: porA_1, porA_2.
* Pyruvate => Phosphoenolpyruvate. ATP + Pyruvate + Orthophosphate <=> AMP + Phosphoenolpyruvate + Diphosphate (R00206, EC 2.7.9.1). Catalysed by pyruvate, orthophosphate dikinase: ppdK (SAMEA4530647_1780).
* Pyruvate => Oxaloacetate. ATP + Pyruvate + HCO3- <=> ADP + Orthophosphate + Oxaloacetate (R00344, EC 6.4.1.1). Catalysed by pyruvate carboxylase: cfiB (SAMEA4530647_1906).
* CO2 => CO. CO + H2O + 2 Oxidized ferredoxin <=> CO2 + 2 Reduced ferredoxin + 2 H+ (R07157, EC 1.2.7.4). Catalysed by anaerobic carbon-monoxide dehydrogenase catalytic subunit: cooS1_1 (SAMEA4530647_0946).
* Formate + Tetrahydrofolate => 10-Formyltetrahydrofolate. Tetrahydrofolate + Formate + ATP <=> ADP + Orthophosphate + 10-Formyltetrahydrofolate (R00943, EC 6.3.4.3). Catalysed by formate--tetrahydrofolate ligase: fhs (SAMEA4530647_1980).
* 10-Formyltetrahydrofolate => 5,10-Methenyltetrahydrofolate. 5,10-Methenyltetrahydrofolate + H2O <=> 10-Formyltetrahydrofolate + H+ (R01655, EC 3.5.4.9). Catalysed by methylenetetrahydrofolate dehydrogenase (NADP+) / methenyltetrahydrofolate cyclohydrolase: folD (SAMEA4530647_1351); methenyltetrahydrofolate cyclohydrolase: fchA (SAMEA4530647_1979).
* 5,10-Methenyltetrahydrofolate => 5,10-Methylenetetrahydrofolate. 5,10-Methylenetetrahydrofolate + NADP+ <=> 5,10-Methenyltetrahydrofolate + NADPH (R01220, EC 1.5.1.5). Catalysed by methylenetetrahydrofolate dehydrogenase (NADP+) / methenyltetrahydrofolate cyclohydrolase: folD.

The pathway described above: Carbon fixation pathways in prokaryotes - Clostridium cochlearium
KEGG pathway ccoh00720
Class: Metabolism > Energy metabolism

Modules complete in this genome:
* Phosphate acetyltransferase-acetate kinase pathway, acetyl-CoA => acetate (M00579)
